L-methionine biosynthesis via salvage pathway in Kiloniella litopenaei

Class: Amino-acid biosynthesis. Proteins placed by automatic annotation (unreviewed entries).

Other members. Genes: WH95_07875 (A0A0M2R7C5), WH95_01005 (A0A0M2RE35)
